1,4-dihydroxy-2-naphthoate biosynthesis in Subtercola vilae

Class: Quinol/quinone metabolism. Proteins placed by automatic annotation (unreviewed entries).

Sub-pathway: 1,4-dihydroxy-2-naphthoate from chorismate
Step 2 of 7: 2-succinyl-5-enolpyruvyl-6-hydroxy-3-cyclohexene-1-carboxylic-acid synthase (EC 2.2.1.9). Genes: menD (D4765_05335, A0A4T2C401)
  isochorismate + 2-oxoglutarate + H(+) = 5-enolpyruvoyl-6-hydroxy-2-succinyl-cyclohex-3-ene-1-carboxylate + CO2 [RHEA:25593]
Step 4 of 7: o-succinylbenzoate synthase (EC 4.2.1.113). Genes: menC (D4765_05425, A0A4T2C8P6)
  (1R,6R)-6-hydroxy-2-succinyl-cyclohexa-2,4-diene-1-carboxylate = 2-succinylbenzoate + H2O [RHEA:10196]
Step 6 of 7: 1,4-dihydroxy-2-naphthoyl-CoA synthase (EC 4.1.3.36). Genes: menB (D4765_05420, A0A4T2C3W3)
  2-succinylbenzoyl-CoA + H(+) = 1,4-dihydroxy-2-naphthoyl-CoA + H2O [RHEA:26562]
